Pathway: Amino sugar and nucleotide sugar metabolism - Candidatus Nitrosacidococcus tergens
KEGG pathway ntg00520
Organism: Candidatus Nitrosacidococcus tergens (Prokaryotes > Bacteria > other Gammaproteobacteria > Nitrosacidococcus)
Projected from a reference pathway through KEGG orthologs, so not all of it need apply to this organism.
Only part of this genome's gene assignments is listed here.
Class: Metabolism > Glycan biosynthesis and metabolism

UDP-MurNAc biosynthesis, Fru-6P => UDP-MurNAc (module M00995, complete in this genome)
(1) D-Fructose 6-phosphate => D-Glucosamine 6-phosphate. L-Glutamine + D-Fructose 6-phosphate <=> L-Glutamate + D-Glucosamine 6-phosphate (R00768, EC 2.6.1.16). Catalysed by glutamine---fructose-6-phosphate transaminase (isomerizing): glmS (NSCAC_1765).
(2) D-Glucosamine 6-phosphate <=> alpha-D-Glucosamine 1-phosphate. alpha-D-Glucosamine 1-phosphate <=> D-Glucosamine 6-phosphate (R02060, EC 5.4.2.10). Catalysed by phosphoglucosamine mutase: glmM (NSCAC_0232).
(3) alpha-D-Glucosamine 1-phosphate => N-Acetyl-alpha-D-glucosamine 1-phosphate. Acetyl-CoA + alpha-D-Glucosamine 1-phosphate <=> CoA + N-Acetyl-alpha-D-glucosamine 1-phosphate (R05332, EC 2.3.1.157). Catalysed by bifunctional UDP-N-acetylglucosamine pyrophosphorylase / glucosamine-1-phosphate N-acetyltransferase: glmU (NSCAC_1766).
(4) N-Acetyl-alpha-D-glucosamine 1-phosphate => UDP-N-acetyl-alpha-D-glucosamine. UTP + N-Acetyl-alpha-D-glucosamine 1-phosphate <=> Diphosphate + UDP-N-acetyl-alpha-D-glucosamine (R00416, EC 2.7.7.23). Catalysed by bifunctional UDP-N-acetylglucosamine pyrophosphorylase / glucosamine-1-phosphate N-acetyltransferase: glmU.
(5) UDP-N-acetyl-alpha-D-glucosamine => UDP-N-acetyl-3-(1-carboxyvinyl)-D-glucosamine. Phosphoenolpyruvate + UDP-N-acetyl-alpha-D-glucosamine <=> UDP-N-acetyl-3-(1-carboxyvinyl)-D-glucosamine + Orthophosphate (R00660, EC 2.5.1.7). Catalysed by UDP-N-acetylglucosamine 1-carboxyvinyltransferase: murA (NSCAC_1570).
(6) UDP-N-acetyl-3-(1-carboxyvinyl)-D-glucosamine => UDP-N-acetylmuramate. UDP-N-acetylmuramate + NAD+ <=> UDP-N-acetyl-3-(1-carboxyvinyl)-D-glucosamine + NADH + H+ (R03191, EC 1.3.1.98). Catalysed by UDP-N-acetylmuramate dehydrogenase: murB (NSCAC_1415). Alternatively: UDP-N-acetylmuramate + NADP+ <=> UDP-N-acetyl-3-(1-carboxyvinyl)-D-glucosamine + NADPH + H+ (R03192, EC 1.3.1.98). Catalysed by UDP-N-acetylmuramate dehydrogenase: murB.

UDP-Glc biosynthesis, Glc => UDP-Glc (module M00549, complete in this genome)
(1) alpha-D-Glucose => alpha-D-Glucose 6-phosphate. ATP + alpha-D-Glucose <=> ADP + alpha-D-Glucose 6-phosphate (R01786, EC 2.7.1.2). Catalysed by glucokinase: glk (NSCAC_0941).
(2) alpha-D-Glucose 6-phosphate <=> D-Glucose 1-phosphate. D-Glucose 1-phosphate <=> alpha-D-Glucose 6-phosphate (R00959, EC 5.4.2.2). Catalysed by phosphoglucomutase: pgm (NSCAC_1039); phosphomannomutase / phosphoglucomutase: algC (NSCAC_1698).
(3) D-Glucose 1-phosphate <=> UDP-glucose. UTP + D-Glucose 1-phosphate <=> Diphosphate + UDP-glucose (R00289, EC 2.7.7.9). Catalysed by UTP--glucose-1-phosphate uridylyltransferase: galU (NSCAC_0386).

GDP-Man biosynthesis, Fru-6P => GDP-Man (module M01000, complete in this genome)
(1) D-Fructose 6-phosphate <=> D-Mannose 6-phosphate. D-Mannose 6-phosphate <=> D-Fructose 6-phosphate (R00772, EC 5.3.1.8). Catalysed by mannose-1-phosphate guanylyltransferase / mannose-6-phosphate isomerase: manC (NSCAC_1259).
(2) D-Mannose 6-phosphate <=> D-Mannose 1-phosphate (R01818, EC 5.4.2.8). Catalysed by phosphomannomutase / phosphoglucomutase: algC.
(3) D-Mannose 1-phosphate <=> GDP-mannose. GTP + D-Mannose 1-phosphate <=> Diphosphate + GDP-mannose (R00885, EC 2.7.7.13). Catalysed by mannose-1-phosphate guanylyltransferase / mannose-6-phosphate isomerase: manC.

UDP-GlcA/GalA biosynthesis, UDP-Glc => UDP-GlcA => UDP-GalA (module M00999, complete in this genome)
(1) UDP-glucose => UDP-glucuronate. UDP-glucose + H2O + 2 NAD+ <=> UDP-glucuronate + 2 NADH + 2 H+ (R00286, EC 1.1.1.22). Catalysed by UDPglucose 6-dehydrogenase: udg (NSCAC_1364).
(2) UDP-glucuronate <=> UDP-D-galacturonate (R01385, EC 5.1.3.6). Catalysed by UDP-glucuronate 4-epimerase: NSCAC_1493.

UDP-MurNAc biosynthesis, anhMurNAc => UDP-MurNAc (module M00996, partly present)
(1) 1,6-Anhydro-N-acetyl-beta-muramate => N-Acetylmuramic acid 6-phosphate. ATP + 1,6-Anhydro-N-acetyl-beta-muramate + H2O <=> ADP + N-Acetylmuramic acid 6-phosphate (R12755, EC 2.7.1.170). Catalysed by anhydro-N-acetylmuramic acid kinase: anmK (NSCAC_1114).
(2) N-Acetylmuramic acid 6-phosphate => N-Acetylmuramate. Reaction R11785.
(3) N-Acetylmuramate => N-Acetylmuramic acid alpha-1-phosphate. Reaction R11024.
(4) N-Acetylmuramic acid alpha-1-phosphate => UDP-N-acetylmuramate. N-Acetylmuramic acid alpha-1-phosphate + UTP <=> UDP-N-acetylmuramate + Diphosphate (R11025, EC 2.7.7.99). Catalysed by N-acetyl-alpha-D-muramate 1-phosphate uridylyltransferase: mpg1 (NSCAC_1309).

Further reactions
* UDP-glucose <=> UDP-alpha-D-galactose (R00291, EC 5.1.3.2). Catalysed by UDP-glucose 4-epimerase: exoB (NSCAC_0338).
* UDP-N-acetyl-alpha-D-glucosamine <=> UDP-N-acetyl-D-mannosamine (R00420, EC 5.1.3.14). Catalysed by UDP-N-acetylglucosamine 2-epimerase (non-hydrolysing): wecB (NSCAC_1338).
* Chitobiose => N-Acetyl-D-glucosamine. Chitobiose + H2O <=> 2 N-Acetyl-D-glucosamine (R00022, EC 3.2.1.52). Catalysed by beta-N-acetylhexosaminidase: nagZ (NSCAC_1166).
* alpha-D-Glucose 6-phosphate <=> beta-D-Fructose 6-phosphate (R02740, EC 5.3.1.9). Catalysed by glucose-6-phosphate isomerase: pgi (NSCAC_1119).
* alpha-D-Glucose 6-phosphate <=> D-Fructose 6-phosphate (R13199, EC 5.3.1.9). Catalysed by glucose-6-phosphate isomerase: pgi.
* D-Glucose 1-phosphate <=> ADP-glucose. ATP + D-Glucose 1-phosphate <=> Diphosphate + ADP-glucose (R00948, EC 2.7.7.27). Catalysed by glucose-1-phosphate adenylyltransferase: glgC (NSCAC_1118).
* D-Glucose 1-phosphate => dTDP-glucose. dTTP + D-Glucose 1-phosphate <=> Diphosphate + dTDP-glucose (R02328, EC 2.7.7.24). Catalysed by glucose-1-phosphate thymidylyltransferase: rmlA (NSCAC_1314).
* D-Mannose => D-Mannose 6-phosphate. Protein N(pi)-phospho-L-histidine + D-Mannose <=> Protein histidine + D-Mannose 6-phosphate (R02630, EC 2.7.1.191). Catalysed by mannose PTS system EIIA component: NSCAC_1586.
* D-Fructose => D-Fructose 6-phosphate. ATP + D-Fructose <=> ADP + D-Fructose 6-phosphate (R00760, EC 2.7.1.4). Catalysed by fructokinase: mak (NSCAC_0194).

Modules complete in this genome
* UDP-Glc biosynthesis, Glc => UDP-Glc (M00549)
* UDP-GlcNAc biosynthesis, prokaryotes, Fru-6P => UDP-GlcNAc (M00909)
* UDP-MurNAc biosynthesis, Fru-6P => UDP-MurNAc (M00995)
* UDP-GlcA/GalA biosynthesis, UDP-Glc => UDP-GlcA => UDP-GalA (M00999)
* GDP-Man biosynthesis, Fru-6P => GDP-Man (M01000)
